Organism: Candidate division WOR-3 bacterium, genome GCA_020341755.1 (Other_Bacteria); 1 of 12 orthologous groups of one pathway present.

- TadD, Flp/Tad pilus assembly pilotin TadD, contains TPR repeats (COG5010): JSW02_01890 (UCC12311.1, 399 aa), JSW02_06270 (UCC10969.1, 529 aa), JSW02_06805 (UCC11069.1, 86 aa), JSW02_07335 (UCC11164.1, 191 aa), JSW02_08725 (UCC11425.1, 746 aa), JSW02_09745 (UCC11615.1, 402 aa), JSW02_09810 (UCC11628.1, 392 aa)
Not found in this genome: CpaA (COG4960), CpaB (COG3745), CpaC (COG4964), CpaE (COG4963), CpaF (COG4962), Flp (COG3847), RcpB (COG6008), TadB (COG4965), TadC (COG2064), TadE (COG4961), TadF (COG6007)

Pathway or system: Flp/Tad pili.
